Gluconeogenesis in Candidatus Fokinia solitaria

Class: Carbohydrate biosynthesis. Proteins placed by automatic annotation (unreviewed entries).

Member: triose-phosphate isomerase (EC 5.3.1.1). Genes: Fsol_00663 (A0A2U8BSW8)
  D-glyceraldehyde 3-phosphate = dihydroxyacetone phosphate [RHEA:18585]
